MapMan bin: Cell wall organisation > pectin > modification and degradation
Species: Physcomitrium patens
Database: MapMan bin assignment (PLAZA 5.0)
Identifier: 21.3.5
Parent bin: Cell wall organisation > pectin
Child terms with annotated genes: Cell wall organisation > pectin > modification and degradation > polygalacturonase activities (2); Cell wall organisation > pectin > modification and degradation > pectate lyase (21); Cell wall organisation > pectin > modification and degradation > pectin acetylesterase (1)

Cell wall organisation > pectin > modification and degradation > polygalacturonase activities (2):
- LOC112286379 (polygalacturonase QRT3)
- LOC112283582 (polygalacturonase QRT3)

Cell wall organisation > pectin > modification and degradation > pectate lyase (21):
LOC112278978, LOC112274279, LOC141044688, LOC112290812, LOC112278970, LOC112292845, LOC112295527, LOC112287683, Pp3s38_30, Pp3c7_16600, LOC112279740, Pp3c1_10470, LOC112294165, LOC112279568, LOC112290925, LOC112279947, LOC112288410, Pp3c22_19760, Pp3c1_10180, Pp3c22_19780, LOC112274484

Cell wall organisation > pectin > modification and degradation > pectin acetylesterase (1):
LOC112285153
